One subsystem of Gut microbiome atlas model msp_0346, a genome-scale metabolic model of Lachnoclostridium sp. SNUG30386 / [Clostridium] sp. CAG:43 (metagenomic species pangenome msp_0346): 17 reactions.
The model file names no subsystems; reactions are grouped by the subsystem or pathway that their identifiers have in BiGG, VMH, KEGG or MetaCyc, so a group may be only a fragment of its pathway.

reaction | equation | compartment | EC | gene rule | PMID
beta-D-Glucoside glucohydrolase | H2O + CELB => 2 beta-D-Glucose | cytosol | 3.2.1.21 | - | -
1,4-beta-D-Glucan glucohydrolase | H2O + CELB => 2 D-Glucose | cytosol | 3.2.1.74, 3.2.1.21 | - | -
Amylomaltase (maltotriose) | Maltose + Amylotriose <=> D-Glucose + Maltotetraose | cytosol | 2.4.1.25 | - | -
Amylomaltase (maltotetraose) | Maltose + Maltotetraose <=> D-Glucose + Maltopentaose | cytosol | 2.4.1.25 | - | -
Amylomaltase (maltopentaose) | Maltose + Maltopentaose <=> D-Glucose + Maltohexaose | cytosol | 2.4.1.25 | - | -
UDPglucuronate 4-epimerase | UDPglucuronate <=> UDPgalacturonate | cytosol | 5.1.3.6 | - | -
beta-D-Glucose 1-phosphate 1,6-phosphomutase | beta-D-Glucose 1-phosphate <=> beta-D-Glucose 6-phosphate | cytosol | 5.4.2.6 | - | -
Sucrose 6-phosphate fructohydrolase | H2O + 6-Phosphosucrose => D-glucose-6-phosphate + D-Fructose | cytosol | 3.2.1.26 | - | -
1,4-alpha-D-Glucan:orthophosphate alpha-D-glucosyltransferase | Phosphate + H+ + Starch <=> Glucose-1-phosphate + Amylose | cytosol | 2.4.1.1 | - | -
ATP:alpha-D-glucose-1-phosphate adenyltransferase | ATP + Glucose-1-phosphate <=> PPi + ADPglucose | cytosol | 2.7.7.27 | - | -
CTP:D-glucose-1-phosphate cytidylyltransferase | CTP + Glucose-1-phosphate <=> PPi + CDP-glucose | cytosol | 2.7.7.33 | - | -
Cyclomaltodextrin dextrin-hydrolase (decyclizing) | H2O + Cyclomaltodextrin => Maltodextrin | cytosol | 3.2.1.54 | - | -
D-Glucoside glucohydrolase | H2O + D-Glucoside => D-Glucose + ROH | cytosol | 3.2.1.21 | - | -
rxn11965 | H+ + TRHL + Protein N-pros-phosphohistidine => Trehalose 6-phosphate + Protein histidine | cytosol | 2.7.1.69 | - | -
1,4-alpha-D-Glucan maltohydrolase | Starch => 4 D-Glucose + Maltose | cytosol | 3.2.1.2 | - | -
alpha-D-Glucoside glucohydrolase | H2O + Maltose => 2 D-Glucose | cytosol | 3.2.1.20 | - | -
Protein-N(pai)-phosphohistidine:sugar N(pai)-phosphotransferase | H+ + Maltose + Protein N-pros-phosphohistidine => maltose-6-phosphate + Protein histidine | cytosol | 2.7.1.69 | - | -

Subsystem: Starch and sucrose metabolism